MapMan bin: Lipid metabolism > phytosterol biosynthesis > phytosterol homeostasis > regulatory protein (HISE1)
Species: Populus trichocarpa
Database: MapMan bin assignment (PLAZA 5.0)
Identifier: 5.5.5.1
Parent bin: Lipid metabolism > phytosterol biosynthesis > phytosterol homeostasis

Genes assigned to this bin (1):
- LOC7486672 (membralin-like protein At1g60995)
